MapMan bin: Protein modification > acetylation > NatA N-terminal acetylase complex
Species: Vanilla planifolia
Database: MapMan bin assignment (PLAZA 5.0)
Identifier: 18.2.1
Parent bin: Protein modification > acetylation
Child terms with annotated genes: Protein modification > acetylation > NatA N-terminal acetylase complex > catalytic component NAA10 (1); Protein modification > acetylation > NatA N-terminal acetylase complex > auxiliary component NAA15 (1)

Protein modification > acetylation > NatA N-terminal acetylase complex > catalytic component NAA10 (1):
- HPP92_012859

Protein modification > acetylation > NatA N-terminal acetylase complex > auxiliary component NAA15 (1):
HPP92_003639
